Brain-derived neurotrophic factor (BDNF) signaling
Bos taurus pathway, WikiPathways WP2380
This pathway was inferred from Homo sapiens pathway WP2380.gpml (WP2380_r141011) with a 96.0% conversion rate.
Classified as: brain-derived neurotrophic factor signaling pathway

Brain-derived neurotrophic factor (BDNF) is a neurotrophin essential for growth, differentiation, plasticity, and survival of neurons. BDNF is also required for processes such as energy metabolism, behavior, mental health, learning, memory, stress, pain and apoptosis. BDNF is implicated in various neuronal disorders such as Alzheimer's disease, Huntington's disease, depression, and bipolar disorder.

BDNF binds to tyrosine kinase receptor known as tropomyosin-related kinase B (TrkB). It also binds with low affinity to p75 neurotrophin receptor (p75NTR). BDNF and its receptors are expressed throughout the central and peripheral nervous system.

BDNF signaling is elicited when it dimerizes and binds to TrkB, resulting in the receptor dimerization and autophosphorylation. The activation of the receptor results in its interaction with molecules such as Shp2, Shc and PLC-gamma. These molecules further interact and modify their downstream targets leading to various neuronal processes. BDNF activates the signaling cascades such as PLC/PKC, PI3K/Akt, Ras/Erk, AMPK/ACC and NFκB pathways. BDNF through PLC/PKC pathway leads to release of intracellular calcium and regulation of synaptic plasticity. It also maintains synaptic plasticity through cAMP/PKA signaling. Activation of PI3K/Akt pathway through BDNF/TrkB interaction inhibits cell apoptosis by decreasing the expression of BIM. However, BDNF/p75NTR interaction activates JNK through TRAF6, which leads to apoptosis. Activation of JNK3 also leads to proteolytic cleavage of the p75NTR by TACE. PI3K/Akt also leads to activation of mTOR pathway and subsequently protein synthesis. Ras/Erk signaling is involved in cell proliferation, differentiation and protection of neurons. BDNF also leads to neuronal survival through Erk5/Mef pathway. Phosphorylation of synapsin by Erk1/2 leads to neurotransmitter release. BDNF signaling leads to nitric oxide production through NFκB pathway. BDNF induces neurite outgrowth through activation of JAK/STAT, Rac, and Cdc42 pathways. BDNF enhances oxidation of fat through AMPK mediated inhibition of ACC. It also plays role in microtubule assembly through inhibition of GSK3-beta. It leads to oxidative neuronal necrosis through activation of NCF molecules. BDNF also regulates the surface expression of AMPA and NMDA receptors. BDNF also regulates the expression of genes leading to processes such as differentiation of dendrites and calcification of cementoblast-like cells.

Proteins on this pathway have targeted assays available via the CPTAC Assay Portal.

Interactions (the order is not curated; it follows the arrows of the diagram):
1. GRIA1 {P} leads to Selective postsynaptic development (dashed line)
2. NTRK2 {K811, Y723} leads to CTNNB1 {Y654} + (SH2B2 {P}, SH2B1 {P}) + TIAM1 {Y829} + (CDK5R1, CDK5 {Y15}) + NCAM1 {Y734}
3. NTRK2 {K811, Y723} leads to CDK5 dependent regulation of CDC42 activity + Endocytosis- dependent + (NCF2, NCF1) + MAPK14 {T180, Y182} + PTK2B {Y402} + (PRKAA2 {T172}, PRKAA1 {T196}) (dashed line)
4. CTNNB1 {Y654} leads to Axonal growth and branching (dashed line)
5. CDK5 dependent regulation of CDC42 activity leads to CDC42 (dashed line)
6. CDC42 leads to Lamellipodia formation and increased neurite outgrowth (dashed line)
7. NTRK1 {P} leads to CTNNB1 {Y654}
8. vesicle -- BDNF
9. vesicle -- NGF
10. NGF leads to BDNF
11. vesicle -- NTF3
12. NTF3 leads to BDNF
13. NGFR leads to TRAF6
14. NGFR leads to MAP3K1 (dashed line)
15. TRAF6 leads to NTRK2 {K811, Y723}
16. TRAF6 leads to IKK (IKBKB, IKBKG, CHUK) (dashed line)
17. TRAF6 leads to (MAPK9 {P}, MAPK8 {P}) (dashed line)
18. IKK (IKBKB, IKBKG, CHUK) leads to NFKBIA {S32, S36} (dashed line)
19. NFKBIA {S32, S36} leads to Degradation (dashed line)
20. NFKBIA {S32, S36} leads to NFKB1
21. NFKBIA {S32, S36} leads to RELA {S529}
22. NFKB1 leads to NFKB1 (dashed line)
23. RELA {S529} leads to RELA {S529} (dashed line)
24. RELA {S529} -- NFKB1 + Nitric oxide production + Human airway smooth muscle cell proliferation
25. (MAPK9 {P}, MAPK8 {P}) leads to JUN {P} (dashed line)
26. JUN {P} leads to Apoptosis (dashed line)
27. MAP3K1 leads to MAPK10 {P} (dashed line)
28. MAPK10 {P} leads to ADAM17 + ط®آ³-secretase complex (dashed line)
29. MAPK10 {P} leads to JUN {P} (dashed line)
30. ADAM17 leads to NGFR
31. NTRK3 leads to CTNNB1 {Y654}
32. NTRK2 {Y722, S495} leads to (GRIA2, GRIA1 {P}, GRIA3) + (SHC2, SHC3 {P}, SHC4 {P}) + NTRK2 {K811, Y723} + JAK2 {P} + (KCNA3 {P}, KCNN2 {P}) + RAB3A {GTP} + SRC + (IRS2 {P}, IRS1 {P}) + cAMP (also taking part, side not shown in the drawing: PM; promoted by (PIK3R1, PIK3R2); with Dissociation; this step inhibits Inhibition; dashed line)
33. NTRK2 {Y722, S495} inhibits CNR1
34. NTRK2 {Y722, S495} leads to PLCG1 {Y783} + SQSTM1 + PTPN11 {P} + PTPRF + SHC1 {P}
35. (GRIA2, GRIA1 {P}, GRIA3) leads to DLG1
36. PLCG1 {Y783} leads to PIP2 (dashed line)
37. PIP2 leads to IP3
38. PIP2 leads to DAG
39. IP3 leads to Ca2+ (dashed line)
40. Ca2+ leads to NSF (dashed line)
41. Ca2+ leads to Calmodulin (dashed line)
42. NSF leads to GRIA2
43. GRIA2 leads to GRIP1
44. Calmodulin leads to CAMKK (dashed line)
45. CAMKK leads to (CAMK4 {P}, CAMK2A {P}, CAMK1 {T177})
46. (CAMK4 {P}, CAMK2A {P}, CAMK1 {T177}) leads to Calcineurin (dashed line)
47. (CAMK4 {P}, CAMK2A {P}, CAMK1 {T177}) leads to CREB1 {S133} (dashed line)
48. Calcineurin leads to NFATC4 (dashed line)
49. NFATC4 leads to NFATC4 (dashed line)
50. NFATC4 leads to Synaptic plasticity (dashed line)
51. CREB1 {S133} leads to CRTC1
52. CRTC1 leads to Dendritic development (dashed line)
53. DAG leads to PRKCD {Y311} (dashed line)
54. DAG leads to PKC (dashed line)
55. PRKCD {Y311} leads to (CDK5R1, CDK5 {Y15}) (dashed line)
56. (CDK5R1, CDK5 {Y15}) leads to NTRK2 {Y722, S495}
57. (CDK5R1, CDK5 {Y15}) leads to Radial migration of cortical neurons (dashed line)
58. PKC leads to GRIN2B {P} (dashed line)
59. PKC leads to MARCKS {P}
60. PKC leads to (CAMK4 {P}, CAMK2A {P}, CAMK1 {T177}) (dashed line)
61. PKC leads to GABRB3 {S432, S433}
62. GRIN2B {P} leads to GRIA1 {P} (dashed line)
63. GABRB3 {S432, S433} leads to RACK1
64. (KCNA3 {P}, KCNN2 {P}) leads to Regulation of synaptic plasticity (dashed line)
65. GRIA3 leads to GRIP1
66. ط®آ³-secretase complex leads to NGFR
67. LINGO1 inhibits NTRK2 {K811, Y723}
68. CDH2 leads to Regulation of Pre-synaptic plasticity (dashed line)
69. CDH2 leads to CTNNB1 {Y654}
70. Endocytosis- dependent leads to RAP1A (dashed line)
71. RAP1A leads to MAP3K2 (dashed line)
72. MAP3K2 leads to MAP2K5 (dashed line)
73. MAP2K5 leads to MAPK7 {Y221, T219} (dashed line)
74. MAPK7 {Y221, T219} leads to MAPK7 {T219, Y221} (dashed line)
75. MAPK7 {T219, Y221} leads to (MEF2C, MEF2A) (dashed line)
76. (MEF2C, MEF2A) leads to Cerebellar granule neuronal survival (dashed line)
77. (SH2B2 {P}, SH2B1 {P}) leads to GRB2
78. GRB2 leads to FRS2 {P}
79. GRB2 leads to FRS3 {P}
80. GRB2 leads to PTPN11 {P}
81. GRB2 leads to SOS
82. FRS2 {P} leads to PTPN11 {P}
83. PTPN11 {P} leads to SIRPA {P}
84. SIRPA {P} leads to (PIK3R1, PIK3R2) (dashed line)
85. (PIK3R1, PIK3R2) inhibits CASP3 (dashed line)
86. CASP3 leads to Inhibition of apoptosis (dashed line)
87. FRS3 {P} leads to PTPN11 {P}
88. SOS leads to HRAS {GTP} (dashed line)
89. HRAS {GTP} leads to RAF1 {S338} (dashed line)
90. RAF1 {S338} leads to (MAP2K2 {P}, MAP2K1 {P}) (dashed line)
91. (MAP2K2 {P}, MAP2K1 {P}) leads to (MAPK3 {Y204, T202}, MAPK1 {Y187, T185})
92. (MAPK3 {Y204, T202}, MAPK1 {Y187, T185}) leads to SYN1 {P}
93. (MAPK3 {Y204, T202}, MAPK1 {Y187, T185}) leads to RPS6KA5 {S376} (dashed line)
94. (MAPK3 {Y204, T202}, MAPK1 {Y187, T185}) leads to (MAPK3 {Y204, T202}, MAPK1 {Y187, T185}) (dashed line)
95. SYN1 {P} leads to Neurotransmitter release (dashed line)
96. RPS6KA5 {S376} leads to BAD {S75, S99}
97. BAD {S75, S99} leads to Inhibition of apoptosis (dashed line)
98. (MAPK3 {Y204, T202}, MAPK1 {Y187, T185}) leads to CREB1 (dashed line)
99. (MAPK3 {Y204, T202}, MAPK1 {Y187, T185}) leads to ELK1 {P} (dashed line)
100. (MAPK3 {Y204, T202}, MAPK1 {Y187, T185}) leads to Neuronal growth, differentiation, and protection (dashed line)
101. RPS6KA5 {S376} leads to CREB1 {S133}
102. CREB1 -> FOS RNA (transcription/translation)
103. ELK1 {P} -> SPP1 RNA (transcription/translation)
104. (IRS2 {P}, IRS1 {P}) leads to (PIK3R1, PIK3R2)
105. SHC1 {P} leads to GRB2
106. SQSTM1 leads to TRAF6
107. FYN {Y420} leads to DOCK3 {P}
108. DOCK3 {P} leads to RHOG
109. DOCK3 {P} inhibits GSK3B {S9} (dashed line)
110. GSK3B {S9} leads to APC (dashed line)
111. GSK3B {S9} leads to DPYSL2 {T514} (dashed line)
112. APC leads to Microtubule assembly (dashed line)
113. DPYSL2 {T514} leads to Microtubule assembly (dashed line)
114. DOK5 {P} -- PTK2B {Y402} + (MAPK3 {Y204, T202}, MAPK1 {Y187, T185})
115. SRC leads to IGF2BP1 {Y396} (dashed line)
116. SRC leads to (STAT5B, STAT5A) (dashed line)
117. IGF2BP1 {Y396} leads to Growth cone motility (dashed line)
118. (STAT5B, STAT5A) leads to (STAT5B, STAT5A) (dashed line)
119. (PRKAA2 {T172}, PRKAA1 {T196}) inhibits ACACB (UNG) {S78}
120. ACACB (UNG) {S78} leads to Enhanced fat oxidation (dashed line)
121. (SHC2, SHC3 {P}, SHC4 {P}) leads to KCNA3 {P}
122. SHC2 leads to GRB2
123. VAV3 leads to RAC1 (dashed line)
124. RAC1 leads to PAK (dashed line)
125. PAK leads to CFL1 {P} (dashed line)
126. CFL1 {P} leads to Lamellipodia formation and increased neurite outgrowth (dashed line)
127. cAMP leads to PKA (dashed line)
128. PKA leads to RAB3A {GTP} (dashed line)
129. PKA -> BDNF RNA (transcription/translation) (dashed line)
130. RAB3A {GTP} leads to Regulation of synaptic plasticity (dashed line)
131. BDNF RNA leads to BDNF RNA (dashed line)
132. JAK2 {P} leads to STAT3 {P} (dashed line)
133. JAK2 {P} leads to STAT1 {P} (dashed line)
134. STAT3 {P} leads to Major pelvic ganglia neurite outgrowth (dashed line)
135. STAT1 {P} leads to Major pelvic ganglia neurite outgrowth (dashed line)
136. CY <-> EC
137. TIAM1 {Y829} leads to RAC1 (dashed line)
138. (NCF2, NCF1) leads to ROS (dashed line)
139. ROS leads to Oxidative neuronal necrosis (dashed line)
140. RANBP9 leads to (PIK3R1, PIK3R2) (dashed line)
141. RANBP9 leads to (MAPK3 {Y204, T202}, MAPK1 {Y187, T185}) (dashed line)
142. ELMO leads to RAC1 (dashed line)
143. RASGRF1 leads to HRAS {GTP} (dashed line)
144. CDKL5 {P} leads to RAC1
145. PIP2 leads to PIP3 (dashed line)
146. PIP3 leads to PDPK1 {S241} (dashed line)
147. PDPK1 {S241} leads to AKT1 {T308, S473} (dashed line)
148. PDPK1 {S241} leads to (RPS6KA3 {S227, S386}, RPS6KA1 {S380, S221})
149. AKT1 {T308, S473} leads to IKK (IKBKB, IKBKG, CHUK) (dashed line)
150. AKT1 {T308, S473} leads to YBX1 {S102}
151. AKT1 {T308, S473} inhibits GSK3B {S9}
152. AKT1 {T308, S473} inhibits TSC2 {T1462}
153. AKT1 {T308, S473} leads to BAD {S75, S99}
154. AKT1 {T308, S473} leads to FOXO3 {T32, S253}
155. GSK3B {S9} leads to MAPT {S198, S202, S195} (dashed line)
156. GSK3B {S9} leads to EIF2S1 (dashed line)
157. TSC2 {T1462} leads to MTOR {S2448} (dashed line)
158. MTOR {S2448} leads to EEF2 (dashed line)
159. MTOR {S2448} leads to RPS6KB1 {S447, T412, T444}
160. MTOR {S2448} leads to EIF4EBP1 {T37, T46}
161. RPS6KB1 {S447, T412, T444} leads to RPS6 {S236, S244, S240, S235}
162. RPS6 {S236, S244, S240, S235} leads to Protein synthesis (dashed line)
163. EIF4EBP1 {T37, T46} leads to EIF4E {P}
164. EIF4E {P} leads to Protein synthesis (dashed line)
165. EIF4E {P} leads to Release of RNG105 from RNA granules (dashed line)
166. FOXO3 {T32, S253} leads to FOXO3 (dashed line)
167. FOXO3 -> BCL2L11 RNA (transcription/translation)
168. (RPS6KA3 {S227, S386}, RPS6KA1 {S380, S221}) leads to BAD {S75, S99}
169. (RPS6KA3 {S227, S386}, RPS6KA1 {S380, S221}) leads to CREB1 {S133} (dashed line)
170. KSR1 leads to (MAPK3 {Y204, T202}, MAPK1 {Y187, T185})
171. PPP2CA leads to GABRB3 {S432, S433}
172. CSNK2A1 leads to RELA {S529} (dashed line)
173. MAPK14 {T180, Y182} leads to CREB1 {S133} (dashed line)
174. CYFIP1 leads to EIF4E {P}
175. vesicle -- Ligand
176. CY <-> NU
177. NU <-> CY
178. CY -- Reduction in FOXO3 shuttle to nucleus and decrease in BIM
179. BMP2 RNA leads to Calcification (dashed line)
180. EGR2 RNA leads to Cortical dendrite differentiation (dashed line)
181. Dissociation -- Dissociation

Also drawn, without a connecting line: BDNF; GRIN1 {P}; KCNN2 {P}; IRS1 {P}; SH2B1 {P}; SH2B2 {P}; IRS2 {P}; SHC4 {P}; PRKAA1 {T196}; NCK1; SHC3 {P}; PRKAA2 {T172}; NCK2; VAV2 {Y172}; CDK5 {Y15}; CDK5R1; NCF1; NCF2; PIK3R1; PIK3R2; MAP2K1 {P}; MAPK1 {Y187, T185}; STAT5A; MAP2K2 {P}; MAPK3 {Y204, T202}; STAT5B; CAMK1 {T177}; MAPK8 {P}; MAPK9 {P}; CAMK2A {P}; CAMK4 {P}; RPS6KA1 {S380, S221}; RPS6KA3 {S227, S386}; EIF2S2; MEF2A; MEF2C; ALPL RNA; EGR1 RNA

Genes and proteins (144): VAV3, MAPK9, CDK5R1, SHC2, MAPK8, MAPK3, IKBKB, IKBKG, CHUK, BCL2L11, CYFIP1, NCK1, NCK2, SHC1, PLCG1, PTPN11, CDH2, TRAF6, CTNNB1, SQSTM1, FYN, SHC3, NGFR, NCAM1, TIAM1, LINGO1, RANBP9, DOK5, SHC4, GRB2, SIRPA, KCNA3, FRS2, GRIN2B, FRS3, DOCK3, NTRK1, RAC1, CDKL5, SORT1, NGF, BDNF, GRIA2, CREB1, NSF, RACK1, GABRB3, PPP2CA, CRTC1, KSR1, MAP2K2, MAPK1, MAP2K1, SH2B2, FOXO3, MTOR, KIDINS220, RPS6KB1, EIF4EBP1, AKT1, BAD, SH2B1, GSK3B, GRIN1, IRS2, MAPK7, IRS1, TSC2, GRIA1, CAMK4, CAMK2A, EEF2, UNG, PRKAA2, MAPT, ELK1, IGF2BP1, PTK2B, RAF1, VAV2, CDK5, NFATC4, NCF2, NCF1, STAT5B, CDC42, CNR1, NTRK3, PIK3R1, NTF3, PDPK1, MAP3K1, ADAM17, MAPK10, HRAS, RPS6, EIF4E, PIK3R2, SRC, STAT5A, NFKB1, RELA, NFKBIA, JUN, CASP3, RPS6KA3, YBX1, RPS6KA1, RPS6KA5, CAMK1, MAPK14, RASGRF1, DPYSL2, APC, PTPRF, DLG1, GRIP1, GRIA3, RHOG, KCNN2, CFL1, PRKAA1, MAP2K5, MAP3K2, MEF2C, MEF2A, RAP1A, JAK2, STAT1, STAT3, FOS, EGR1, EGR2, MARCKS, PRKCD, NTRK2, CSNK2A1, RAB3A, SPP1, ALPL, BMP2, EIF2S1, EIF2S2, SYN1

Metabolites: IP3 (HMDB0001143), PIP2 (Wikidata Q3083814), DAG (CHEBI:18035), PIP3 (CHEBI:16618), cAMP (CHEBI:17489)

Diagram labels: Brain-derived neurotrophic factor signaling pathway; Autocrine signaling; p75 NTR; Regulation of surface expression of AMPA receptors; In secretory granules; Neurite outgrowth; membrane bound; Reduction in phosphorylation; LEGEND; Protein; mRNA; Enzyme complex; Protein-protein interaction; Leads to through multiple reactions; Positive regulation of gene expression; Auto catalysis; Phosphorylation; Dephosphorylation; Ubiquitination; Proteolytic cleavage; Transport; PTM state; Induced activation; Molecule; Small molecule; Translocation; Plasma membrane; Cytoplasm; Nucleus; Extracellular